Pathway: Fatty acid biosynthesis - Plasmodium malariae
KEGG pathway pmal00061
Organism: Plasmodium malariae (Eukaryotes > Protists > Alveolates > Apicomplexans)
Genes are placed on KEGG's reference pathway by orthology. The organism may not use every step.
Class: Metabolism > Lipid metabolism

Fatty acid biosynthesis, elongation (module M00083, complete in this genome)
(1) Acetyl-[acyl-carrier protein] + Malonyl-[acyl-carrier protein] => Acetoacetyl-[acp]. Acetyl-[acyl-carrier protein] + Malonyl-[acyl-carrier protein] <=> Acetoacetyl-[acp] + CO2 + Acyl-carrier protein (R04355, EC 2.3.1.179). Catalysed by 3-oxoacyl-[acyl-carrier-protein] synthase II: PMUG01_11037300.
(2) Acetoacetyl-[acp] <=> (3R)-3-Hydroxybutanoyl-[acyl-carrier protein]. (3R)-3-Hydroxybutanoyl-[acyl-carrier protein] + NADP+ <=> Acetoacetyl-[acp] + NADPH + H+ (R04533, EC 1.1.1.100). Catalysed by 3-oxoacyl-[acyl-carrier protein] reductase: PMUG01_07034400.
(3) (3R)-3-Hydroxybutanoyl-[acyl-carrier protein] <=> But-2-enoyl-[acyl-carrier protein]. (3R)-3-Hydroxybutanoyl-[acyl-carrier protein] <=> But-2-enoyl-[acyl-carrier protein] + H2O (R04428, EC 4.2.1.59). Catalysed by 3-hydroxyacyl-[acyl-carrier-protein] dehydratase: PMUG01_12041700.
(4) But-2-enoyl-[acyl-carrier protein] <=> Butyryl-[acp]. Butyryl-[acp] + NAD+ <=> But-2-enoyl-[acyl-carrier protein] + NADH + H+ (R04429, EC 1.3.1.9). Catalysed by enoyl-[acyl-carrier protein] reductase I: ENR (PMUG01_11048100). Alternatively: Butyryl-[acp] + NADP+ <=> But-2-enoyl-[acyl-carrier protein] + NADPH + H+ (R04430, EC 1.3.1.10). Catalysed by enoyl-[acyl-carrier protein] reductase I: ENR.
(5) Butyryl-[acp] + Malonyl-[acyl-carrier protein] => 3-Oxohexanoyl-[acp]. Butyryl-[acp] + Malonyl-[acyl-carrier protein] <=> 3-Oxohexanoyl-[acp] + CO2 + Acyl-carrier protein (R04952, EC 2.3.1.179). Catalysed by 3-oxoacyl-[acyl-carrier-protein] synthase II: PMUG01_11037300.
(6) 3-Oxohexanoyl-[acp] <=> (3R)-3-Hydroxyhexanoyl-[acyl-carrier protein]. (3R)-3-Hydroxyhexanoyl-[acyl-carrier protein] + NADP+ <=> 3-Oxohexanoyl-[acp] + NADPH + H+ (R04953, EC 1.1.1.100). Catalysed by 3-oxoacyl-[acyl-carrier protein] reductase: PMUG01_07034400.
(7) (3R)-3-Hydroxyhexanoyl-[acyl-carrier protein] <=> trans-Hex-2-enoyl-[acp]. (3R)-3-Hydroxyhexanoyl-[acyl-carrier protein] <=> trans-Hex-2-enoyl-[acp] + H2O (R04954, EC 4.2.1.59). Catalysed by 3-hydroxyacyl-[acyl-carrier-protein] dehydratase: PMUG01_12041700.
(8) trans-Hex-2-enoyl-[acp] <=> Hexanoyl-[acp]. Hexanoyl-[acp] + NAD+ <=> trans-Hex-2-enoyl-[acp] + NADH + H+ (R04955, EC 1.3.1.9). Catalysed by enoyl-[acyl-carrier protein] reductase I: ENR. Alternatively: Hexanoyl-[acp] + NADP+ <=> trans-Hex-2-enoyl-[acp] + NADPH + H+ (R04956, EC 1.3.1.10). Catalysed by enoyl-[acyl-carrier protein] reductase I: ENR.
(9) Hexanoyl-[acp] + Malonyl-[acyl-carrier protein] => 3-Oxooctanoyl-[acp]. Hexanoyl-[acp] + Malonyl-[acyl-carrier protein] <=> 3-Oxooctanoyl-[acp] + CO2 + Acyl-carrier protein (R04957, EC 2.3.1.179). Catalysed by 3-oxoacyl-[acyl-carrier-protein] synthase II: PMUG01_11037300.
(10) 3-Oxooctanoyl-[acp] <=> (3R)-3-Hydroxyoctanoyl-[acyl-carrier protein]. (3R)-3-Hydroxyoctanoyl-[acyl-carrier protein] + NADP+ <=> 3-Oxooctanoyl-[acp] + NADPH + H+ (R04536, EC 1.1.1.100). Catalysed by 3-oxoacyl-[acyl-carrier protein] reductase: PMUG01_07034400.
(11) (3R)-3-Hydroxyoctanoyl-[acyl-carrier protein] <=> trans-Oct-2-enoyl-[acp]. (3R)-3-Hydroxyoctanoyl-[acyl-carrier protein] <=> trans-Oct-2-enoyl-[acp] + H2O (R04537, EC 4.2.1.59). Catalysed by 3-hydroxyacyl-[acyl-carrier-protein] dehydratase: PMUG01_12041700.
(12) trans-Oct-2-enoyl-[acp] <=> Octanoyl-[acp]. Octanoyl-[acp] + NAD+ <=> trans-Oct-2-enoyl-[acp] + NADH + H+ (R04958, EC 1.3.1.9). Catalysed by enoyl-[acyl-carrier protein] reductase I: ENR. Alternatively: Octanoyl-[acp] + NADP+ <=> trans-Oct-2-enoyl-[acp] + NADPH + H+ (R04959, EC 1.3.1.10). Catalysed by enoyl-[acyl-carrier protein] reductase I: ENR.
(13) Octanoyl-[acp] + Malonyl-[acyl-carrier protein] => 3-Oxodecanoyl-[acp]. Octanoyl-[acp] + Malonyl-[acyl-carrier protein] <=> 3-Oxodecanoyl-[acp] + CO2 + Acyl-carrier protein (R04960, EC 2.3.1.179). Catalysed by 3-oxoacyl-[acyl-carrier-protein] synthase II: PMUG01_11037300.
(14) 3-Oxodecanoyl-[acp] <=> (3R)-3-Hydroxydecanoyl-[acyl-carrier protein]. (3R)-3-Hydroxydecanoyl-[acyl-carrier protein] + NADP+ <=> 3-Oxodecanoyl-[acp] + NADPH (R04534, EC 1.1.1.100). Catalysed by 3-oxoacyl-[acyl-carrier protein] reductase: PMUG01_07034400.
(15) (3R)-3-Hydroxydecanoyl-[acyl-carrier protein] <=> trans-Dec-2-enoyl-[acp]. (3R)-3-Hydroxydecanoyl-[acyl-carrier protein] <=> trans-Dec-2-enoyl-[acp] + H2O (R04535, EC 4.2.1.59). Catalysed by 3-hydroxyacyl-[acyl-carrier-protein] dehydratase: PMUG01_12041700.
(16) trans-Dec-2-enoyl-[acp] <=> Decanoyl-[acp]. Decanoyl-[acp] + NAD+ <=> trans-Dec-2-enoyl-[acp] + NADH + H+ (R04961, EC 1.3.1.9). Catalysed by enoyl-[acyl-carrier protein] reductase I: ENR. Alternatively: Decanoyl-[acp] + NADP+ <=> trans-Dec-2-enoyl-[acp] + NADPH + H+ (R04962, EC 1.3.1.10). Catalysed by enoyl-[acyl-carrier protein] reductase I: ENR.
(17) Decanoyl-[acp] + Malonyl-[acyl-carrier protein] => 3-Oxododecanoyl-[acp]. Decanoyl-[acp] + Malonyl-[acyl-carrier protein] <=> 3-Oxododecanoyl-[acp] + CO2 + Acyl-carrier protein (R04963, EC 2.3.1.179). Catalysed by 3-oxoacyl-[acyl-carrier-protein] synthase II: PMUG01_11037300.
(18) 3-Oxododecanoyl-[acp] <=> (3R)-3-Hydroxydodecanoyl-[acyl-carrier protein]. (3R)-3-Hydroxydodecanoyl-[acyl-carrier protein] + NADP+ <=> 3-Oxododecanoyl-[acp] + NADPH + H+ (R04964, EC 1.1.1.100). Catalysed by 3-oxoacyl-[acyl-carrier protein] reductase: PMUG01_07034400.
(19) (3R)-3-Hydroxydodecanoyl-[acyl-carrier protein] <=> trans-Dodec-2-enoyl-[acp]. (3R)-3-Hydroxydodecanoyl-[acyl-carrier protein] <=> trans-Dodec-2-enoyl-[acp] + H2O (R04965, EC 4.2.1.59). Catalysed by 3-hydroxyacyl-[acyl-carrier-protein] dehydratase: PMUG01_12041700.
(20) trans-Dodec-2-enoyl-[acp] <=> Dodecanoyl-[acyl-carrier protein]. Dodecanoyl-[acyl-carrier protein] + NAD+ <=> trans-Dodec-2-enoyl-[acp] + NADH + H+ (R04724, EC 1.3.1.9). Catalysed by enoyl-[acyl-carrier protein] reductase I: ENR. Alternatively: Dodecanoyl-[acyl-carrier protein] + NADP+ <=> trans-Dodec-2-enoyl-[acp] + NADPH + H+ (R04725, EC 1.3.1.10). Catalysed by enoyl-[acyl-carrier protein] reductase I: ENR.
(21) Dodecanoyl-[acyl-carrier protein] + Malonyl-[acyl-carrier protein] => 3-Oxotetradecanoyl-[acp]. Dodecanoyl-[acyl-carrier protein] + Malonyl-[acyl-carrier protein] <=> 3-Oxotetradecanoyl-[acp] + CO2 + Acyl-carrier protein (R04726, EC 2.3.1.179). Catalysed by 3-oxoacyl-[acyl-carrier-protein] synthase II: PMUG01_11037300.
(22) 3-Oxotetradecanoyl-[acp] <=> (3R)-3-Hydroxytetradecanoyl-[acyl-carrier protein]. (3R)-3-Hydroxytetradecanoyl-[acyl-carrier protein] + NADP+ <=> 3-Oxotetradecanoyl-[acp] + NADPH + H+ (R04566, EC 1.1.1.100). Catalysed by 3-oxoacyl-[acyl-carrier protein] reductase: PMUG01_07034400.
(23) (3R)-3-Hydroxytetradecanoyl-[acyl-carrier protein] <=> trans-Tetradec-2-enoyl-[acp]. (3R)-3-Hydroxytetradecanoyl-[acyl-carrier protein] <=> trans-Tetradec-2-enoyl-[acp] + H2O (R04568, EC 4.2.1.59). Catalysed by 3-hydroxyacyl-[acyl-carrier-protein] dehydratase: PMUG01_12041700.
(24) trans-Tetradec-2-enoyl-[acp] <=> Tetradecanoyl-[acp]. Tetradecanoyl-[acp] + NAD+ <=> trans-Tetradec-2-enoyl-[acp] + NADH + H+ (R04966, EC 1.3.1.9). Catalysed by enoyl-[acyl-carrier protein] reductase I: ENR. Alternatively: Tetradecanoyl-[acp] + NADP+ <=> trans-Tetradec-2-enoyl-[acp] + NADPH + H+ (R04967, EC 1.3.1.10). Catalysed by enoyl-[acyl-carrier protein] reductase I: ENR.
(25) Tetradecanoyl-[acp] + Malonyl-[acyl-carrier protein] => 3-Oxohexadecanoyl-[acp]. Tetradecanoyl-[acp] + Malonyl-[acyl-carrier protein] <=> 3-Oxohexadecanoyl-[acp] + CO2 + Acyl-carrier protein (R04968, EC 2.3.1.179). Catalysed by 3-oxoacyl-[acyl-carrier-protein] synthase II: PMUG01_11037300.
(26) 3-Oxohexadecanoyl-[acp] <=> (3R)-3-Hydroxypalmitoyl-[acyl-carrier protein]. (3R)-3-Hydroxypalmitoyl-[acyl-carrier protein] + NADP+ <=> 3-Oxohexadecanoyl-[acp] + NADPH + H+ (R04543, EC 1.1.1.100). Catalysed by 3-oxoacyl-[acyl-carrier protein] reductase: PMUG01_07034400.
(27) (3R)-3-Hydroxypalmitoyl-[acyl-carrier protein] <=> trans-Hexadec-2-enoyl-[acp]. (3R)-3-Hydroxypalmitoyl-[acyl-carrier protein] <=> trans-Hexadec-2-enoyl-[acp] + H2O (R04544, EC 4.2.1.59). Catalysed by 3-hydroxyacyl-[acyl-carrier-protein] dehydratase: PMUG01_12041700.
(28) trans-Hexadec-2-enoyl-[acp] <=> Hexadecanoyl-[acp]. Hexadecanoyl-[acp] + NAD+ <=> trans-Hexadec-2-enoyl-[acp] + NADH + H+ (R04969, EC 1.3.1.9). Catalysed by enoyl-[acyl-carrier protein] reductase I: ENR. Alternatively: Hexadecanoyl-[acp] + NADP+ <=> trans-Hexadec-2-enoyl-[acp] + NADPH + H+ (R04970, EC 1.3.1.10). Catalysed by enoyl-[acyl-carrier protein] reductase I: ENR.

Fatty acid biosynthesis, initiation (module M00082, partly present)
(1) Acetyl-CoA <=> Malonyl-CoA. Reaction R00742. No gene is listed for this step.
(2) Malonyl-CoA => Malonyl-[acyl-carrier protein]. Malonyl-CoA + Acyl-carrier protein <=> CoA + Malonyl-[acyl-carrier protein] (R01626, EC 2.3.1.39). Catalysed by [acyl-carrier-protein] S-malonyltransferase: MCAT (PMUG01_14028700).
(3) From the substrate of step 1: Acetyl-CoA => Acetyl-[acyl-carrier protein]. Reaction R01624. No gene is listed for this step.
(4) Acetyl-[acyl-carrier protein] + Malonyl-[acyl-carrier protein] => Acetoacetyl-[acp]. Reaction R04355 (PMUG01_11037300), as in step 1 of module M00083.
  Alternative to steps 3-4: Acetyl-CoA + Malonyl-[acyl-carrier protein] => Acetoacetyl-[acp]. Acetyl-CoA + Malonyl-[acyl-carrier protein] <=> Acetoacetyl-[acp] + CoA + CO2 (R10707, EC 2.3.1.180). Catalysed by 3-oxoacyl-[acyl-carrier-protein] synthase III: PMUG01_04021000.

Further reactions
  Hexadecanoic acid => Palmitoyl-CoA. ATP + Hexadecanoic acid + CoA <=> AMP + Palmitoyl-CoA + Diphosphate (R01280, EC 6.2.1.3). Catalysed by long-chain-fatty-acid---CoA ligase: PMUG01_04017300, PMUG01_10019400, ACS11 (PMUG01_14073000).
  Acyl-[acyl-carrier protein] + Malonyl-[acyl-carrier protein] => 3-Oxoacyl-[acyl-carrier protein]. Acyl-[acyl-carrier protein] + Malonyl-[acyl-carrier protein] <=> 3-Oxoacyl-[acyl-carrier protein] + CO2 + Acyl-carrier protein (R02768, EC 2.3.1.179). Catalysed by 3-oxoacyl-[acyl-carrier-protein] synthase II: PMUG01_11037300.
  3-Oxoacyl-[acyl-carrier protein] <=> (3R)-3-Hydroxyacyl-[acyl-carrier protein]. (3R)-3-Hydroxyacyl-[acyl-carrier protein] + NADP+ <=> 3-Oxoacyl-[acyl-carrier protein] + NADPH + H+ (R02767, EC 1.1.1.100). Catalysed by 3-oxoacyl-[acyl-carrier protein] reductase: PMUG01_07034400.
  (3R)-3-Hydroxyacyl-[acyl-carrier protein] <=> trans-2,3-Dehydroacyl-[acyl-carrier protein]. (3R)-3-Hydroxyacyl-[acyl-carrier protein] <=> trans-2,3-Dehydroacyl-[acyl-carrier protein] + H2O (R10208, EC 4.2.1.59). Catalysed by 3-hydroxyacyl-[acyl-carrier-protein] dehydratase: PMUG01_12041700.
  trans-2,3-Dehydroacyl-[acyl-carrier protein] <=> Acyl-[acyl-carrier protein]. Acyl-[acyl-carrier protein] + NAD+ <=> trans-2,3-Dehydroacyl-[acyl-carrier protein] + NADH + H+ (R01403, EC 1.3.1.9). Catalysed by enoyl-[acyl-carrier protein] reductase I: ENR.
  trans-2,3-Dehydroacyl-[acyl-carrier protein] <=> Acyl-[acyl-carrier protein]. Acyl-[acyl-carrier protein] + NADP+ <=> trans-2,3-Dehydroacyl-[acyl-carrier protein] + NADPH + H+ (R01404, EC 1.3.1.10). Catalysed by enoyl-[acyl-carrier protein] reductase I: ENR.
  Hexadecanoyl-[acp] + Malonyl-[acyl-carrier protein] => 3-Oxostearoyl-[acp]. Hexadecanoyl-[acp] + Malonyl-[acyl-carrier protein] <=> 3-Oxostearoyl-[acp] + Acyl-carrier protein + CO2 (R07762, EC 2.3.1.179). Catalysed by 3-oxoacyl-[acyl-carrier-protein] synthase II: PMUG01_11037300.
  3-Oxostearoyl-[acp] <=> (3R)-3-Hydroxyoctadecanoyl-[acyl-carrier protein]. 3-Oxostearoyl-[acp] + NADPH + H+ <=> (3R)-3-Hydroxyoctadecanoyl-[acyl-carrier protein] + NADP+ (R07763, EC 1.1.1.100). Catalysed by 3-oxoacyl-[acyl-carrier protein] reductase: PMUG01_07034400.
  (3R)-3-Hydroxyoctadecanoyl-[acyl-carrier protein] <=> (2E)-Octadecenoyl-[acp]. (3R)-3-Hydroxyoctadecanoyl-[acyl-carrier protein] <=> (2E)-Octadecenoyl-[acp] + H2O (R07764, EC 2.3.1.-, 4.2.1.-). Catalysed by 3-hydroxyacyl-[acyl-carrier-protein] dehydratase: PMUG01_12041700.
  (2E)-Octadecenoyl-[acp] <=> Octadecanoyl-[acyl-carrier protein]. (2E)-Octadecenoyl-[acp] + NADH + H+ <=> Octadecanoyl-[acyl-carrier protein] + NAD+ (R07765, EC 1.3.1.9). Catalysed by enoyl-[acyl-carrier protein] reductase I: ENR.
  Long-chain fatty acid => Long-chain acyl-CoA. ATP + Long-chain fatty acid + CoA <=> AMP + Diphosphate + Long-chain acyl-CoA (R00390, EC 6.2.1.3). Catalysed by long-chain-fatty-acid---CoA ligase: PMUG01_04017300, PMUG01_10019400, ACS11.

Modules complete in this genome
  beta-Oxidation, acyl-CoA synthesis (M00086)
  Fatty acid biosynthesis, elongation (M00083)
